A KEGG organism pathway
Organism: Salinicoccus halodurans (Prokaryotes > Bacteria > Bacilli > Salinicoccus)
Genes are placed on KEGG's reference pathway by orthology. The organism may not use every step.

Reactions
- L-Glutamate => L-Glutamyl 5-phosphate. ATP + L-Glutamate <=> ADP + L-Glutamyl 5-phosphate (R00239, EC 2.7.2.11). Catalysed by glutamate 5-kinase: AAT16_11335.
- L-Glutamyl 5-phosphate => L-Glutamate 5-semialdehyde. L-Glutamate 5-semialdehyde + Orthophosphate + NADP+ <=> L-Glutamyl 5-phosphate + NADPH + H+ (R03313, EC 1.2.1.41). Catalysed by glutamate-5-semialdehyde dehydrogenase: proA (AAT16_11330).

This pathway is Carbapenem biosynthesis - Salinicoccus halodurans.
KEGG pathway shv00332
Class: Metabolism > Biosynthesis of other secondary metabolites
